# Protein modification > phosphorylation > CAMK protein kinase superfamily > SNF1-related protein kinase (SnRK2)

Organism: Miscanthus sinensis
Source: MapMan bin assignment (PLAZA 5.0)

Genes assigned to this bin (20):
- Misin01G068500
- Misin01G165200
- Misin01G277900
- Misin01G328300
- Misin02G056500
- Misin02G145500
- Misin02G269500
- Misin02G321000
- Misin03G337000
- Misin05G366500
- Misin06G338800
- Misin08G160600
- Misin11G080400
- Misin11G268300
- Misin12G082600
- Misin14G099900
- Misin14G138900
- Misin16G159900
- Misin17G153000
- MisinT268700

Identifier: 18.4.5.2
Parent bin: Protein modification > phosphorylation > CAMK protein kinase superfamily
